Oxidoreductases: acting on single donors with incorporation of molecular oxygen (oxygenases). The oxygen incorporated need not be derived from O2 (EC 1.13) in the metabolic network seed_Seed190485_4 of Xanthomonas campestris pv. campestris (strain ATCC 33913 / DSM 3586 / NCPPB 528 / LMG 568 / P 25)

- Phenylpyruvate:oxygen oxidoreductase (hydroxylating,decarboxylating) (rxn00999): 3-phenylpyruvate + O2 => CO2 + (2-hydroxyphenyl)acetate [cytoplasm]. Genes: peg.481. EC 1.13.11.27
- Protocatechuate:oxygen 3,4-oxidoreductase (decyclizing) (rxn01192): 3,4-dihydroxybenzoate + O2 => 3-carboxy-cis,cis-muconate + 2 H(+) [cytoplasm]. Genes: peg.874 or (peg.402 and peg.403). EC 1.13.11.3
- L-tryptophan:oxygen 2,3-oxidoreductase (decyclizing) (rxn00478): L-tryptophan + O2 => N-formyl-L-kynurenine [cytoplasm]. Genes: peg.475. EC 1.13.11.11
- 3-Hydroxyanthranilate:oxygen 3,4-oxidoreductase (decyclizing) (rxn01927): 3-hydroxyanthranilate + O2 => (2Z,4Z)-2-amino-3-carboxymuconate 6-semialdehyde [cytoplasm]. Genes: peg.1668. EC 1.13.11.6
- 1,2-dihydroxy-5-(methylthio)pent-1-en-3-one:oxygen oxidoreductase (formate-forming) (rxn05092): 1,2-dihydroxy-3-keto-5-methylthiopentene + O2 => 2 H(+) + 4-methylsulfanyl-2-oxobutanoate + formate [cytoplasm]. Genes: peg.1940. EC 1.13.11.54
